L-leucine biosynthesis in Cercospora berteroae

Class: Amino-acid biosynthesis. Proteins placed by automatic annotation (unreviewed entries).

Sub-pathway: L-leucine from 3-methyl-2-oxobutanoate
Step 2 of 4: 3-isopropylmalate dehydratase (EC 4.2.1.33). Genes: CBER1_05596 (A0A2S6CFL2)
  (2R,3S)-3-isopropylmalate = (2S)-2-isopropylmalate [RHEA:32287]
Step 3 of 4: 3-isopropylmalate dehydrogenase (EC 1.1.1.85). Genes: CBER1_02793 (A0A2S6CC11), CBER1_02576 (A0A2S6CEP2), CBER1_11701 (A0A2S6CIM5)
  (2R,3S)-3-isopropylmalate + NAD(+) = 4-methyl-2-oxopentanoate + CO2 + NADH [RHEA:32271]
